Peptidyl-diphthamide biosynthesis in Exophiala mesophila

Class: Protein modification. Proteins placed by automatic annotation (unreviewed entries).

Member: 2-(3-amino-3-carboxypropyl)histidine synthase (EC 2.5.1.108). Genes: PV10_01686 (A0A0D1YBL0)
  L-histidyl-[translation elongation factor 2] + S-adenosyl-L-methionine = 2-[(3S)-amino-3-carboxypropyl]-L-histidyl-[translation elongation factor 2] + S-methyl-5'-thioadenosine + H(+) [RHEA:36783]
Member: diphthine methyl ester synthase (EC 2.1.1.314). Genes: PV10_01346 (A0A0D2AFE8)
  2-[(3S)-amino-3-carboxypropyl]-L-histidyl-[translation elongation factor 2] + 4 S-adenosyl-L-methionine = diphthine methyl ester-[translation elongation factor 2] + 4 S-adenosyl-L-homocysteine + 3 H(+) [RHEA:42652]
Member. Genes: PV10_03231 (A0A0D1X1G7)
  2 [3Fe-4S](0)-[protein] + 2 Fe(2+)-[Dph3] + NADH = 2 [4Fe-4S](1+)-[protein] + 2 [Dph3] + NAD(+) + H(+) [RHEA:71239]
  [3Fe-4S](1+)-[protein] + Fe(2+)-[Dph3] = [3Fe-4S](0)-[protein] + Fe(3+)-[Dph3] [RHEA:71235]
Other members. Genes: PV10_01995 (A0A0D1ZHV9), PV10_01972 (A0A0D2A593)
